A KEGG organism pathway
Organism: Olleya sp. Bg11-27 (Prokaryotes > Bacteria > Bacteroidota > Olleya)
The steps and any description are KEGG's general ones. This genome's genes are matched to them by orthology.

Reaction sequence 1 (genes listed for only part of it)
Step 1: Sulfur-carrier protein => Adenylyl-[sulfur-carrier protein]. Reaction R07459. No gene is listed for this step.
Step 2: Adenylyl-[sulfur-carrier protein] => Thiocarboxy-[sulfur-carrier protein]. Reaction R07461. No gene is listed for this step.
Step 3: New starting compound: L-Tyrosine => Iminoglycine. L-Tyrosine + S-Adenosyl-L-methionine + Reduced acceptor <=> Iminoglycine + 4-Cresol + 5'-Deoxyadenosine + L-Methionine + Acceptor (R10246, EC 4.1.99.19). Catalysed by 2-iminoacetate synthase: thiH (CW732_12735).
Step 4: 1-Deoxy-D-xylulose 5-phosphate + Iminoglycine + Thiocarboxy-[sulfur-carrier protein] => 2-[(2R,5Z)-2-Carboxy-4-methylthiazol-5(2H)-ylidene]ethyl phosphate. 1-Deoxy-D-xylulose 5-phosphate + Iminoglycine + Thiocarboxy-[sulfur-carrier protein] <=> 2-[(2R,5Z)-2-Carboxy-4-methylthiazol-5(2H)-ylidene]ethyl phosphate + Sulfur-carrier protein + 2 H2O (R10247, EC 2.8.1.10). Catalysed by thiazole synthase: CW732_12730.
Step 5: 2-[(2R,5Z)-2-Carboxy-4-methylthiazol-5(2H)-ylidene]ethyl phosphate => 2-(2-Carboxy-4-methylthiazol-5-yl)ethyl phosphate. Reaction R09977. No gene is listed for this step.
Step 6: New starting compound: Aminoimidazole ribotide => 4-Amino-2-methyl-5-(phosphooxymethyl)pyrimidine. Aminoimidazole ribotide + S-Adenosyl-L-methionine <=> 4-Amino-2-methyl-5-(phosphooxymethyl)pyrimidine + 5'-Deoxyadenosine + L-Methionine + Formate + CO (R03472, EC 4.1.99.17). Catalysed by phosphomethylpyrimidine synthase: CW732_12710.
Step 7: 4-Amino-2-methyl-5-(phosphooxymethyl)pyrimidine => 4-Amino-5-hydroxymethyl-2-methylpyrimidine diphosphate. ATP + 4-Amino-2-methyl-5-(phosphooxymethyl)pyrimidine <=> ADP + 4-Amino-5-hydroxymethyl-2-methylpyrimidine diphosphate (R04509, EC 2.7.4.7). Catalysed by hydroxymethylpyrimidine/phosphomethylpyrimidine kinase: CW732_12720.
Step 8: 4-Amino-5-hydroxymethyl-2-methylpyrimidine diphosphate + 2-(2-Carboxy-4-methylthiazol-5-yl)ethyl phosphate => Thiamin monophosphate. 4-Amino-5-hydroxymethyl-2-methylpyrimidine diphosphate + 2-(2-Carboxy-4-methylthiazol-5-yl)ethyl phosphate <=> Thiamin monophosphate + Diphosphate + CO2 (R10712, EC 2.5.1.3). Catalysed by thiamine-phosphate pyrophosphorylase: CW732_12715, thiE (CW732_12725), CW732_12830.
Step 9: Thiamin monophosphate => Thiamin diphosphate. ATP + Thiamin monophosphate <=> ADP + Thiamin diphosphate (R00617, EC 2.7.4.16). Catalysed by thiamine-monophosphate kinase: thiL (CW732_04055).

Reaction sequence 2 (genes listed for only part of it)
Step 1: 5-(2-Hydroxyethyl)-4-methylthiazole => 4-Methyl-5-(2-phosphooxyethyl)thiazole. Reaction R04448. No gene is listed for this step.
Step 2: New starting compound: 4-Amino-5-hydroxymethyl-2-methylpyrimidine => 4-Amino-2-methyl-5-(phosphooxymethyl)pyrimidine. ATP + 4-Amino-5-hydroxymethyl-2-methylpyrimidine <=> ADP + 4-Amino-2-methyl-5-(phosphooxymethyl)pyrimidine (R03471, EC 2.7.1.49). Catalysed by hydroxymethylpyrimidine/phosphomethylpyrimidine kinase: CW732_12720.
Step 3: 4-Amino-2-methyl-5-(phosphooxymethyl)pyrimidine => 4-Amino-5-hydroxymethyl-2-methylpyrimidine diphosphate. Reaction R04509 (CW732_12720), as in step 7 of reaction sequence 1.
Step 4: 4-Amino-5-hydroxymethyl-2-methylpyrimidine diphosphate + 4-Methyl-5-(2-phosphooxyethyl)thiazole => Thiamin monophosphate. 4-Amino-5-hydroxymethyl-2-methylpyrimidine diphosphate + 4-Methyl-5-(2-phosphooxyethyl)thiazole <=> Diphosphate + Thiamin monophosphate (R03223, EC 2.5.1.3). Catalysed by thiamine-phosphate pyrophosphorylase: CW732_12715, thiE, CW732_12830.

Further reactions
* Thiamin monophosphate => Thiamine. Thiamin monophosphate + H2O <=> Thiamine + Orthophosphate (R02135, EC 3.1.3.100). Catalysed by ribosome biogenesis GTPase / thiamine phosphate phosphatase: rsgA (CW732_06290).
* Thiamin diphosphate => Thiamin monophosphate. Thiamin diphosphate + H2O <=> Thiamin monophosphate + Orthophosphate (R00615, EC 3.6.1.-). Catalysed by ribosome biogenesis GTPase / thiamine phosphate phosphatase: rsgA.
* Thiamin diphosphate => Thiamin triphosphate. Thiamin diphosphate + ADP <=> Thiamin triphosphate + AMP (R11319, EC 2.7.4.3). Catalysed by adenylate kinase: CW732_07360.
* D-Glyceraldehyde 3-phosphate + Pyruvate => 1-Deoxy-D-xylulose 5-phosphate. Pyruvate + D-Glyceraldehyde 3-phosphate <=> 1-Deoxy-D-xylulose 5-phosphate + CO2 (R05636, EC 2.2.1.7). Catalysed by 1-deoxy-D-xylulose-5-phosphate synthase: dxs (CW732_05215).
* [Enzyme]-cysteine + L-Cysteine => [Enzyme]-S-sulfanylcysteine. [Enzyme]-cysteine + L-Cysteine <=> [Enzyme]-S-sulfanylcysteine + L-Alanine (R07460, EC 2.8.1.7). Catalysed by cysteine desulfurase: CW732_14335.

Name of this pathway: Thiamine metabolism - Olleya sp. Bg11-27
KEGG pathway oll00730
Class: Metabolism > Metabolism of cofactors and vitamins
